A KEGG organism pathway
Organism: Thermaerobacter marianensis (Prokaryotes > Bacteria > Clostridia > Thermaerobacter)
The steps and any description are KEGG's general ones. This genome's genes are matched to them by orthology.

Genes
- Tmar_2303: DNA-directed RNA polymerase subunit beta [K03043; EC 2.7.7.6]
- Tmar_2302: DNA-directed RNA polymerase subunit beta' [K03046; EC 2.7.7.6]
- Tmar_2268: DNA-directed RNA polymerase subunit alpha [K03040; EC 2.7.7.6]
- Tmar_0915: DNA-directed RNA polymerase subunit omega [K03060; EC 2.7.7.6]

This pathway is RNA polymerase - Thermaerobacter marianensis.
KEGG pathway tmr03020
Class: Genetic Information Processing > Transcription
